MapMan bin: Carbohydrate metabolism > fermentation
Species: Anthoceros agrestis
Database: MapMan bin assignment (PLAZA 5.0)
Identifier: 3.11
Parent bin: Carbohydrate metabolism
Child terms with annotated genes: Carbohydrate metabolism > fermentation > acetic acid biosynthesis (1); Carbohydrate metabolism > fermentation > lactic acid fermentation (1)

Carbohydrate metabolism > fermentation > acetic acid biosynthesis (1):
- AagrBONN_evm.TU.Sc2ySwM_228.3145

Carbohydrate metabolism > fermentation > lactic acid fermentation (1):
- AagrBONN_evm.TU.Sc2ySwM_228.3813
